Organism: Antarctobacter albus. Proteins placed by automatic annotation (unreviewed entries).

Sub-pathway: (S)-dihydroorotate from bicarbonate
Step 1 of 3: carbamoyl-phosphate synthase (glutamine-hydrolyzing) (EC 6.3.5.5); glutaminase (EC 3.5.1.2). Genes: carA (OA50_03668, A0A0B3RUI7)
  hydrogencarbonate + L-glutamine + 2 ATP + H2O = carbamoyl phosphate + L-glutamate + 2 ADP + phosphate + 2 H(+) [RHEA:18633]
  L-glutamine + H2O = L-glutamate + NH4(+) [RHEA:15889]
Step 1 of 3: carbamoyl-phosphate synthase (glutamine-hydrolyzing) (EC 6.3.5.5); carbamoyl-phosphate synthase (ammonia) (EC 6.3.4.16). Genes: carB (OA50_02079, A0A0B3S3K8)
  hydrogencarbonate + L-glutamine + 2 ATP + H2O = carbamoyl phosphate + L-glutamate + 2 ADP + phosphate + 2 H(+) [RHEA:18633]
  hydrogencarbonate + NH4(+) + 2 ATP = carbamoyl phosphate + 2 ADP + phosphate + 2 H(+) [RHEA:18029]
Step 2 of 3: aspartate carbamoyltransferase (EC 2.1.3.2). Genes: pyrB_3 (OA50_02465, A0A0B3S8E8)
  carbamoyl phosphate + L-aspartate = N-carbamoyl-L-aspartate + phosphate + H(+) [RHEA:20013]
Step 3 of 3: dihydroorotase (EC 3.5.2.3). Genes: pyrC_1 (OA50_01672, A0A0B3ST97)
  (S)-dihydroorotate + H2O = N-carbamoyl-L-aspartate + H(+) [RHEA:24296]

Sub-pathway: orotate from (S)-dihydroorotate (quinone route)
Step 1 of 1: dihydroorotate dehydrogenase (quinone) (EC 1.3.5.2). Genes: pyrD (OA50_02532, A0A0B3S261)
  (S)-dihydroorotate + a quinone = orotate + a quinol [RHEA:30187]

Sub-pathway: UMP from orotate
Step 1 of 2: orotate phosphoribosyltransferase (EC 2.4.2.10). Genes: pyrE (OA50_01675, A0A0B3S013)
  orotidine 5'-phosphate + diphosphate = orotate + 5-phospho-alpha-D-ribose 1-diphosphate [RHEA:10380]
Step 2 of 2: orotidine-5'-phosphate decarboxylase (EC 4.1.1.23). Genes: pyrF (OA50_04886, A0A0B3RUV9)
  orotidine 5'-phosphate + H(+) = UMP + CO2 [RHEA:11596]

Pathway: UMP biosynthesis via de novo pathway (pyrimidine metabolism) in Antarctobacter albus.
